DTTP biosynthesis in Marinobacter salinus

Class: Pyrimidine metabolism. Proteins placed by automatic annotation (unreviewed entries).

Member: thymidylate synthase (EC 2.1.1.45). Genes: thyA (BKP64_11410, A0A1D9GMH2)
  dUMP + (6R)-5,10-methylene-5,6,7,8-tetrahydrofolate = 7,8-dihydrofolate + dTMP [RHEA:12104]
